# Acinetobacter wanghuae dk386

Carbohydrate-active enzymes of this genome, by CAZy family (locus or protein name [GenBank protein]).
Taxonomy ID: 2662362
Lineage: cellular organisms; Bacteria; Pseudomonadati; Pseudomonadota; Gammaproteobacteria; Moraxellales; Moraxellaceae; Acinetobacter
Glycoside Hydrolases (GH) in 12 proteins; GlycosylTransferases (GT) in 21 proteins; Carbohydrate Esterases (CE) in 1 proteins; Carbohydrate-Binding Modules (CBM) in 4 proteins

GH3 (1): GFH30_02160 (NagZ) [QGA10272.1]
GH23 (4): GFH30_09255 [QGA11564.1]; GFH30_11030 [QGA11867.1]; GFH30_09270 [QGA11567.1]; GFH30_06965 [QGA12306.1]
GH23+CBM50+CBM50+CBM50+CBM50+CBM50+CBM50+CBM50+CBM50 (1): GFH30_04320 [QGA10670.1]
GH25 (1): GFH30_12350 [QGA12107.1]
GH103 (2): GFH30_08630 (MltB) [QGA11453.1]; GFH30_13160 [QGA12245.1]
GH108 (1): GFH30_06495 [QGA11058.1]
GHnc (2): GFH30_08765 (MltG) [QGA11478.1]; GFH30_08635 [QGA11454.1]
GT2 (1): GFH30_06565 [QGA11071.1]
GT4 (8): GFH30_02435 [QGA10325.1]; GFH30_12880 [QGA12197.1]; GFH30_12830 [QGA12351.1]; GFH30_12835 [QGA12188.1]; GFH30_10175 [QGA11725.1]; GFH30_12825 [QGA12187.1]; GFH30_12885 [QGA12198.1]; GFH30_12890 [QGA12199.1]
GT19 (1): GFH30_06880 (LpxB) [QGA11132.1]
GT20 (1): GFH30_06555 [QGA11069.1]
GT25 (1): GFH30_02430 [QGA10324.1]
GT28 (1): GFH30_00585 (MurG) [QGA09985.1]
GT30 (1): GFH30_00710 [QGA10008.1]
GT51 (3): GFH30_03735 (MtgA) [QGA10561.1]; GFH30_11815 (PonA) [QGA12013.1]; GFH30_08360 (MrcB) [QGA11406.1]
GT119 (2): GFH30_07150 (RodA) [QGA11177.1]; GFH30_12135 (FtsW) [QGA12066.1]
GT121 (1): GFH30_11725 [QGA11996.1]
GTnc (1): GFH30_12850 [QGA12191.1]
CE11 (1): GFH30_00615 [QGA09991.1]
CBM50 (3): GFH30_03015 (LysM) [QGA10431.1]; GFH30_12425 [QGA12116.1]; GFH30_04830 [QGA10756.1]